AGORA2 Variovorax paradoxus H108: Lipopolysaccharide biosynthesis
Organism: Variovorax paradoxus H108
30 reactions and 13 genes.

1. 3-deoxy-D-manno-octulosonic-acid 8-phosphate synthease, reversible (KDOPSr), EC 2.5.1.55
   D-Arabinose 5-phosphate + H2O + Phosphoenolpyruvate <-> 3-Deoxy-D-manno-octulosonate 8-phosphate + phosphate  (cytosol)
   Genes: APR47_RS03410 or APR47_RS03805

2. 3-deoxy-manno-octulosonate-8-phosphatase (KDOPP), EC 3.1.3.45
   H2O + 3-Deoxy-D-manno-octulosonate 8-phosphate -> 3-Deoxy-D-manno-2-octulosonate + phosphate  (cytosol)
   Genes: APR47_RS44215

3. 3-deoxy-manno-octulosonate cytidylyltransferase (KDOCT2), EC 2.7.7.38
   CTP + 3-Deoxy-D-manno-2-octulosonate -> CMP-3-deoxy-D-manno-octulosonate + Diphosphate  (cytosol)
   Genes: APR47_RS09085

4. 3-deoxy-D-manno-octulosonic acid transferase (CDOSKT), EC 2.4.99.13
   CMP-3-deoxy-D-manno-octulosonate + KDO-lipid IV(A) <-> CMP + H+ + KDO(2)-lipid IV(A)  (cytosol)

5. Endotoxin Synthesis (lauroyl transferase) (EDTXS1), EC 2.3.1.-
   Dodecanoyl-ACP (n-C12:0ACP) + KDO(2)-lipid IV(A) -> acyl carrier protein + KDO(2)-lipid IV(A) with laurate  (cytosol)
   Genes: APR47_RS15785 or APR47_RS15780

6. Endotoxin Synthesis (myristoyl transferase) (EDTXS2), EC 2.3.1.-
   KDO(2)-lipid IV(A) with laurate + Myristoyl-ACP (n-C14:0ACP) -> acyl carrier protein + KDO(2)-lipid (A)  (cytosol)

7. heptosyltransferase I (LPS core synthesis) (HEPT1), EC 2.4.1.-
   ADP-L-glycero-D-manno-heptose + KDO(2)-lipid (A) -> ADP + H+ + heptosyl-kdo2-lipidA  (cytosol)

8. heptosyltransferase II (LPS core synthesis) (HEPT2), EC 2.4.1.-
   ADP-L-glycero-D-manno-heptose + heptosyl-kdo2-lipidA -> ADP + H+ + heptosyl-heptosyl-kdo2-lipidA  (cytosol)

9. LPS heptose kinase I (LPS core synthesis) (HEPK1), EC 2.7.1.166
   ATP + heptosyl-heptosyl-kdo2-lipidA -> ADP + H+ + phospho-heptosyl-heptosyl-kdo2-lipidA  (cytosol)

10. heptosyltransferase III (LPS core synthesis) (HEPT3), EC 2.4.1.-
   ADP-L-glycero-D-manno-heptose + phospho-heptosyl-heptosyl-kdo2-lipidA -> ADP + H+ + heptosyl-phospho-heptosyl-heptosyl-kdo2-lipidA  (cytosol)

11. LPS heptose kinase II (LPS core synthesis) (HEPK2), EC 2.7.1.167
   ATP + heptosyl-phospho-heptosyl-heptosyl-kdo2-lipidA -> ADP + H+ + phospho-heptosyl-phospho-heptosyl-heptosyl-kdo2-lipidA  (cytosol)

12. 3-deoxy-D-manno-octulosonic acid transferase III (LPS core biosynthesis) (MOAT3C), EC 2.4.99.12
   CMP-3-deoxy-D-manno-octulosonate + phospho-heptosyl-phospho-heptosyl-heptosyl-kdo2-lipidA -> CMP + H+ + kdo-phospho-heptosyl-phospho-heptosyl-heptosyl-kdo2-lipidA  (cytosol)

13. rhamnosyltransferase I (LPS core biosynthesis) (RHAT1), EC 2.4.1.-
   dTDP-L-rhamnose + kdo-phospho-heptosyl-phospho-heptosyl-heptosyl-kdo2-lipidA -> dTDP + H+ + inner core oligosaccharide lipid A (E coli)  (cytosol)

14. glucosyltransferase I (LPS core synthesis) (GLCTR1), EC 2.4.1.-
   inner core oligosaccharide lipid A (E coli) + UDPglucose -> glucosyl-inner core oligosaccharide lipid A + H+ + UDP  (cytosol)

15. galactosyltransferase I (LPS core synthesis) (GALT1), EC 2.4.1.-
   glucosyl-inner core oligosaccharide lipid A + UDPglucose -> galactosyl-glucosyl-inner core oligosaccharide lipid A + H+ + UDP  (cytosol)

16. glucosyltransferase II (LPS core synthesis) (GLCTR2), EC 2.4.1.-
   galactosyl-glucosyl-inner core oligosaccharide lipid A + UDPglucose -> glucosyl-galactosyl-glucosyl-inner core oligosaccharide lipid A + H+ + UDP  (cytosol)

17. glucosyltransferase III (LPS core synthesis) (GLCTR3), EC 2.4.1.-
   glucosyl-galactosyl-glucosyl-inner core oligosaccharide lipid A + UDPglucose -> glucosyl-glucosyl-galactosyl-glucosyl-inner core oligosaccharide lipid A + H+ + UDP  (cytosol)

18. heptosyltransferase IV (LPS core synthesis) (HEPT4), EC 2.4.1.56
   ADP-L-glycero-D-manno-heptose + glucosyl-glucosyl-galactosyl-glucosyl-inner core oligosaccharide lipid A -> ADP + core oligosaccharide lipid A + H+  (cytosol)

19. 3-deoxy-D-manno-octulosonic acid transferase (MOAT), EC 2.4.99.12
   CMP-3-deoxy-D-manno-octulosonate + 2,3,23-Tetrakis(beta-hydroxymyristoyl)-D-glucosaminyl-1,6-beta-D-glucosamine 1,4-bisphosphate -> CMP + H+ + KDO-lipid IV(A)  (cytosol)

20. sedoheptulose 7-phosphate isomerase (reversible) (S7PIr), EC 5.3.1.-
   Sedoheptulose 7-phosphate <-> D-Glycero-D-manno-heptose 7-phosphate  (cytosol)

21. D-glycero-D-manno-heptose 7-phosphate kinase (GMHEPK), EC 2.7.1.167, 2.7.7.70
   ATP + D-Glycero-D-manno-heptose 7-phosphate -> ADP + D-Glycero-D-manno-heptose 1,7-bisphosphate + H+  (cytosol)

22. D-glycero-D-manno-heptose 1,7-bisphosphate phosphatase (GMHEPPA), EC 3.1.3.82, 3.1.3.83
   D-Glycero-D-manno-heptose 1,7-bisphosphate + H2O -> D-Glycero-D-manno-heptose 1-phosphate + phosphate  (cytosol)
   Genes: APR47_RS11450

23. D-glycero-D-manno-hepose 1-phosphate adenyltransferase (GMHEPAT), EC 2.7.1.167, 2.7.7.70
   ATP + D-Glycero-D-manno-heptose 1-phosphate + H+ -> ADP-D-glycero-D-manno-heptose + Diphosphate  (cytosol)

24. ADP-D-glycero-D-manno-heptose epimerase (AGMHE), EC 5.1.3.20
   ADP-D-glycero-D-manno-heptose -> ADP-L-glycero-D-manno-heptose  (cytosol)

25. dTDP-4-dehydrorhamnose reductase, reversible (TDPDRRr), EC 1.1.1.133
   dTDP-4-dehydro-6-deoxy-L-mannose(2-) + H+ + NADPH <-> dTDP-L-rhamnose + NADP+  (cytosol)
   Genes: APR47_RS07205

26. UDP-3-O-acetylglucosamine deacetylase (UHGADA), EC 3.5.1.108
   H2O + UDP-3-O-(3-hydroxytetradecanoyl)-N-acetylglucosamine -> Acetate + UDP-3-O-(3-hydroxytetradecanoyl)-D-glucosamine  (cytosol)
   Genes: APR47_RS28335

27. UDP-3-O-(3-hydroxymyristoyl)glucosamine acyltransferase (U23GAAT), EC 2.3.1.191
   (R)-3-Hydroxytetradecanoyl-[acyl-carrier protein] + UDP-3-O-(3-hydroxytetradecanoyl)-D-glucosamine -> acyl carrier protein + H+ + UDP-2,3-bis(3-hydroxytetradecanoyl)glucosamine  (cytosol)
   Genes: APR47_RS20365

28. Lipid A disaccaride synthase (LPADSS), EC 2.4.1.182
   2,3-Bis(3-hydroxytetradecanoyl)-beta-D-glucosaminyl 1-phosphate + UDP-2,3-bis(3-hydroxytetradecanoyl)glucosamine -> H+ + Lipid A Disaccharide + UDP  (cytosol)
   Genes: APR47_RS20350

29. Tetraacyldisaccharide 4kinase (TDSK), EC 2.7.1.130
   ATP + Lipid A Disaccharide -> ADP + H+ + 2,3,23-Tetrakis(beta-hydroxymyristoyl)-D-glucosaminyl-1,6-beta-D-glucosamine 1,4-bisphosphate  (cytosol)
   Genes: APR47_RS09095

30. UDP-sugar hydrolase (USHD), EC 3.6.1.45
   H2O + UDP-2,3-bis(3-hydroxytetradecanoyl)glucosamine -> 2 H+ + 2,3-Bis(3-hydroxytetradecanoyl)-beta-D-glucosaminyl 1-phosphate + UMP  (cytosol)
   Genes: APR47_RS33360

Genes: APR47_RS15785, APR47_RS15780, APR47_RS11450, APR47_RS09085, APR47_RS44215, APR47_RS03410, APR47_RS03805, APR47_RS20350, APR47_RS07205, APR47_RS09095, APR47_RS20365, APR47_RS28335, APR47_RS33360